Ribosome - Lacrimispora sinapis
KEGG pathway lsia03010
Organism: Lacrimispora sinapis (Prokaryotes > Bacteria > Clostridia > Lacrimispora)
The steps and any description are KEGG's general ones. This genome's genes are matched to them by orthology.
Only part of this genome's gene assignments is listed here.
Class: Genetic Information Processing > Translation

[Genes]
rplA (VIG27_01920): large subunit ribosomal protein L1 [K02863]
rplJ (VIG27_01925): large subunit ribosomal protein L10 [K02864]
rplK (VIG27_01915): large subunit ribosomal protein L11 [K02867]
rplN (VIG27_02510): large subunit ribosomal protein L14 [K02874]
rplO (VIG27_02555): large subunit ribosomal protein L15 [K02876]
rplP (VIG27_02495): large subunit ribosomal protein L16 [K02878]
rplR (VIG27_02540): large subunit ribosomal protein L18 [K02881]
rplT (VIG27_09910): large subunit ribosomal protein L20 [K02887]
rplU (VIG27_08690): large subunit ribosomal protein L21 [K02888]
rplV (VIG27_02485): large subunit ribosomal protein L22 [K02890]
rplW (VIG27_02470): large subunit ribosomal protein L23 [K02892]
rplX (VIG27_02515): large subunit ribosomal protein L24 [K02895]
rpmA (VIG27_08680): large subunit ribosomal protein L27 [K02899]
rpmB (VIG27_08910): large subunit ribosomal protein L28 [K02902]
rpmC (VIG27_02500): large subunit ribosomal protein L29 [K02904]
rplC (VIG27_02460): large subunit ribosomal protein L3 [K02906]
rpmD (VIG27_02550): large subunit ribosomal protein L30 [K02907]
rpmE (VIG27_01965): large subunit ribosomal protein L31 [K02909]
rpmF (VIG27_08210): large subunit ribosomal protein L32 [K02911]
rpmG (VIG27_01900): large subunit ribosomal protein L33 [K02913]
rpmH (VIG27_17570): large subunit ribosomal protein L34 [K02914]
rpmI (VIG27_09915): large subunit ribosomal protein L35 [K02916]
rpmJ (VIG27_02585): large subunit ribosomal protein L36 [K02919]
rplE (VIG27_02520): large subunit ribosomal protein L5 [K02931]
rplL (VIG27_01930): large subunit ribosomal protein L7/L12 [K02935]
rplI (VIG27_01420): large subunit ribosomal protein L9 [K02939]
rpsK (VIG27_02595): small subunit ribosomal protein S11 [K02948]
rpsL (VIG27_02370): small subunit ribosomal protein S12 [K02950]
rpsM (VIG27_02590): small subunit ribosomal protein S13 [K02952]
rpsO (VIG27_04335): small subunit ribosomal protein S15 [K02956]
rpsP (VIG27_09070): small subunit ribosomal protein S16 [K02959]
rpsQ (VIG27_02505): small subunit ribosomal protein S17 [K02961]
rpsR (VIG27_01160): small subunit ribosomal protein S18 [K02963]
rpsS (VIG27_02480): small subunit ribosomal protein S19 [K02965]
rpsB (VIG27_07935): small subunit ribosomal protein S2 [K02967]
rpsU (VIG27_08380): small subunit ribosomal protein S21 [K02970]
rpsC (VIG27_02490): small subunit ribosomal protein S3 [K02982]
rpsD (VIG27_02600): small subunit ribosomal protein S4 [K02986]
rpsE (VIG27_02545): small subunit ribosomal protein S5 [K02988]
rpsF (VIG27_01150): small subunit ribosomal protein S6 [K02990]
rpsG (VIG27_02375): small subunit ribosomal protein S7 [K02992]
rpsH (VIG27_02530): small subunit ribosomal protein S8 [K02994]
rpsI (VIG27_02650): small subunit ribosomal protein S9 [K02996]
